A KEGG organism pathway
Organism: Saprolegnia parasitica (Eukaryotes > Protists > Stramenopiles > Oomycetes)
Derived from the reference map by orthology, which does not show that the pathway is active here.

Genes
SPRG_05572: hypothetical protein [K01278; EC 3.4.14.5]
SPRG_15238: hypothetical protein [K01278; EC 3.4.14.5]
SPRG_22075: hypothetical protein [K12200]
SPRG_15844: hypothetical protein [K12197]
SPRG_13145: hypothetical protein [K12194]
SPRG_06094: hypothetical protein [K15053]
SPRG_10874: hypothetical protein [K12196]
SPRG_11255: hypothetical protein [K12183]

The pathway described above: Virion - Hepatitis viruses - Saprolegnia parasitica
KEGG pathway spar03272
Class: Genetic Information Processing > Information processing in viruses
